MapMan bin: Protein translocation > nucleus > nucleocytoplasmic transport > cargo receptor activities > import karyopherin (IMB3)
Species: Acer truncatum
Database: MapMan bin assignment (PLAZA 5.0)
Identifier: 23.5.1.2.4
Parent bin: Protein translocation > nucleus > nucleocytoplasmic transport > cargo receptor activities

Genes assigned to this bin (1):
- Atru.chr3.2075
